Propanoyl-CoA degradation in Seriola dumerili

Class: Metabolic intermediate metabolism. Proteins placed by automatic annotation (unreviewed entries).

Sub-pathway: succinyl-CoA from propanoyl-CoA
Step 1 of 3: propionyl-CoA carboxylase (EC 6.4.1.3). Genes: ENSSDUG00000021326.1 (A0A3B4VFC7)
  propanoyl-CoA + hydrogencarbonate + ATP = (S)-methylmalonyl-CoA + ADP + phosphate + H(+) [RHEA:23720]
  butanoyl-CoA + hydrogencarbonate + ATP = (2S)-ethylmalonyl-CoA + ADP + phosphate + H(+) [RHEA:59520]

Not placed at a step:
Other members. Genes: ENSSDUG00000021326.1 (A0A3B4VFF0)
